GMP biosynthesis in Macrostomum lignano

Class: Purine metabolism. Proteins placed by automatic annotation (unreviewed entries).

Other members. Genes: A0A1I8H235, A0A1I8H8K4, A0A1I8JK14, BOX15_Mlig007180g2 (A0A267E9B6), BOX15_Mlig002927g2 (A0A267EB18), BOX15_Mlig002927g3 (A0A267FJ79)
